A KEGG organism pathway
Organism: Caproicibacterium amylolyticum (Prokaryotes > Bacteria > Clostridia > Caproicibacterium)
Projected from a reference pathway through KEGG orthologs, so not all of it need apply to this organism.

## Reactions
  Propanoyl-CoA <=> Propenoyl-CoA. Electron-transferring flavoprotein + Propanoyl-CoA <=> Reduced electron-transferring flavoprotein + Propenoyl-CoA (R04432, EC 1.3.8.1). Catalysed by butyryl-CoA dehydrogenase: H6X83_06060.
  Propanoyl phosphate <=> Propanoyl-CoA. Propanoyl-CoA + Orthophosphate <=> Propanoyl phosphate + CoA (R00921, EC 2.3.1.8). Catalysed by phosphate acetyltransferase: pta (H6X83_05355).
  2-Oxobutanoate <=> Propanoyl-CoA. 2-Oxobutanoate + CoA <=> Propanoyl-CoA + Formate (R06987, EC 2.3.1.54). Catalysed by formate C-acetyltransferase: pflB (H6X83_14055).
  Propanoate <=> Propanoyl phosphate. ATP + Propanoate <=> ADP + Propanoyl phosphate (R01353, EC 2.7.2.1). Catalysed by acetate kinase: H6X83_09200.
  Acetyl-CoA => Malonyl-CoA. ATP + Acetyl-CoA + HCO3- <=> ADP + Orthophosphate + Malonyl-CoA (R00742, EC 6.4.1.2). Catalysed by acetyl-CoA carboxylase, biotin carboxylase subunit: accC (H6X83_07085); acetyl-CoA carboxylase carboxyl transferase subunit alpha: H6X83_07075; acetyl-CoA carboxylase carboxyl transferase subunit beta: H6X83_07080; acetyl-CoA carboxylase biotin carboxyl carrier protein: accB (H6X83_07095).
  2-Hydroxybutanoic acid <=> 2-Oxobutanoate. 2-Hydroxybutanoic acid + NAD+ <=> 2-Oxobutanoate + NADH + H+ (R01000, EC 1.1.1.27). Catalysed by L-lactate dehydrogenase: H6X83_08990, H6X83_12140.
  Glycerone phosphate => Methylglyoxal. Glycerone phosphate <=> Methylglyoxal + Orthophosphate (R01016, EC 4.2.3.3). Catalysed by methylglyoxal synthase: mgsA (H6X83_00230).
  Hydroxyacetone => Propane-1,2-diol. Propane-1,2-diol + NAD+ <=> Hydroxyacetone + NADH + H+ (R10717, EC 1.1.1.6). Catalysed by glycerol dehydrogenase: H6X83_12595.
  Propane-1,2-diol <=> (S)-Lactaldehyde. Propane-1,2-diol + NAD+ <=> (S)-Lactaldehyde + NADH + H+ (R02257, EC 1.1.1.77). Catalysed by lactaldehyde reductase: fucO (H6X83_10185).
  (S)-Lactaldehyde <=> Methylglyoxal. (S)-Lactaldehyde + NAD+ <=> Methylglyoxal + NADH + H+ (R10715, EC 1.1.1.6). Catalysed by glycerol dehydrogenase: H6X83_12595.

Name of this pathway: Propanoate metabolism - Caproicibacterium amylolyticum
KEGG pathway caml00640
Class: Metabolism > Carbohydrate metabolism
